One subsystem of Lelliottia_amnigena_S47_bc47_testmultiplegenomes (TheMEMOLab/SalmonMicrobialGenomeAtlas_SMGA), a genome-scale metabolic model of Lelliottia amnigena: 155 reactions and 121 genes.

- ATP + H2O => ADP + H+ + phosphate in the cytosol. Demand for ATP, Cytosolic, no gene assigned.
- => DNA replication in the cytosol. DNA replication, encoded by Lelliottia_amnigena_S47_bc47__testmultiplegenomes.RAST.CDS.2976 or (Lelliottia_amnigena_S47_bc47__testmultiplegenomes.RAST.CDS.3888 and (Lelliottia_amnigena_S47_bc47__testmultiplegenomes.RAST.CDS.361 or Lelliottia_amnigena_S47_bc47__testmultiplegenomes.RAST.CDS.360) and Lelliottia_amnigena_S47_bc47__testmultiplegenomes.RAST.CDS.3002 and (Lelliottia_amnigena_S47_bc47__testmultiplegenomes.RAST.CDS.1113 or Lelliottia_amnigena_S47_bc47__testmultiplegenomes.RAST.CDS.1112 or Lelliottia_amnigena_S47_bc47__testmultiplegenomes.RAST.CDS.1114) and Lelliottia_amnigena_S47_bc47__testmultiplegenomes.RAST.CDS.2066 and Lelliottia_amnigena_S47_bc47__testmultiplegenomes.RAST.CDS.2551 and (Lelliottia_amnigena_S47_bc47__testmultiplegenomes.RAST.CDS.4035 or Lelliottia_amnigena_S47_bc47__testmultiplegenomes.RAST.CDS.4033 or Lelliottia_amnigena_S47_bc47__testmultiplegenomes.RAST.CDS.4034) and Lelliottia_amnigena_S47_bc47__testmultiplegenomes.RAST.CDS.3887 and Lelliottia_amnigena_S47_bc47__testmultiplegenomes.RAST.CDS.3885 and Lelliottia_amnigena_S47_bc47__testmultiplegenomes.RAST.CDS.3550 and Lelliottia_amnigena_S47_bc47__testmultiplegenomes.RAST.CDS.2774) or (Lelliottia_amnigena_S47_bc47__testmultiplegenomes.RAST.CDS.855 or Lelliottia_amnigena_S47_bc47__testmultiplegenomes.RAST.CDS.636) or (Lelliottia_amnigena_S47_bc47__testmultiplegenomes.RAST.CDS.3145 or Lelliottia_amnigena_S47_bc47__testmultiplegenomes.RAST.CDS.3146) or Lelliottia_amnigena_S47_bc47__testmultiplegenomes.RAST.CDS.3233 or Lelliottia_amnigena_S47_bc47__testmultiplegenomes.RAST.CDS.4499 or Lelliottia_amnigena_S47_bc47__testmultiplegenomes.RAST.CDS.4661.
- => Protein biosynthesis in the cytosol. Protein biosynthesis, encoded by (Lelliottia_amnigena_S47_bc47__testmultiplegenomes.RAST.CDS.4400 and (Lelliottia_amnigena_S47_bc47__testmultiplegenomes.RAST.CDS.3638 or Lelliottia_amnigena_S47_bc47__testmultiplegenomes.RAST.CDS.3637) and Lelliottia_amnigena_S47_bc47__testmultiplegenomes.RAST.CDS.2549 and Lelliottia_amnigena_S47_bc47__testmultiplegenomes.RAST.CDS.2738 and Lelliottia_amnigena_S47_bc47__testmultiplegenomes.RAST.CDS.4477 and Lelliottia_amnigena_S47_bc47__testmultiplegenomes.RAST.CDS.4395 and Lelliottia_amnigena_S47_bc47__testmultiplegenomes.RAST.CDS.4398 and Lelliottia_amnigena_S47_bc47__testmultiplegenomes.RAST.CDS.4662 and Lelliottia_amnigena_S47_bc47__testmultiplegenomes.RAST.CDS.4528 and Lelliottia_amnigena_S47_bc47__testmultiplegenomes.RAST.CDS.1916 and Lelliottia_amnigena_S47_bc47__testmultiplegenomes.RAST.CDS.1798 and Lelliottia_amnigena_S47_bc47__testmultiplegenomes.RAST.CDS.4380 and Lelliottia_amnigena_S47_bc47__testmultiplegenomes.RAST.CDS.3427 and Lelliottia_amnigena_S47_bc47__testmultiplegenomes.RAST.CDS.4529 and (Lelliottia_amnigena_S47_bc47__testmultiplegenomes.RAST.CDS.4382 or Lelliottia_amnigena_S47_bc47__testmultiplegenomes.RAST.CDS.4383) and (Lelliottia_amnigena_S47_bc47__testmultiplegenomes.RAST.CDS.822 or Lelliottia_amnigena_S47_bc47__testmultiplegenomes.RAST.CDS.821) and Lelliottia_amnigena_S47_bc47__testmultiplegenomes.RAST.CDS.3636 and Lelliottia_amnigena_S47_bc47__testmultiplegenomes.RAST.CDS.4381 and Lelliottia_amnigena_S47_bc47__testmultiplegenomes.RAST.CDS.4397 and (Lelliottia_amnigena_S47_bc47__testmultiplegenomes.RAST.CDS.3284 or Lelliottia_amnigena_S47_bc47__testmultiplegenomes.RAST.CDS.4329) and (Lelliottia_amnigena_S47_bc47__testmultiplegenomes.RAST.CDS.2256 or Lelliottia_amnigena_S47_bc47__testmultiplegenomes.RAST.CDS.2255 or Lelliottia_amnigena_S47_bc47__testmultiplegenomes.RAST.CDS.2254) and Lelliottia_amnigena_S47_bc47__testmultiplegenomes.RAST.CDS.155 and Lelliottia_amnigena_S47_bc47__testmultiplegenomes.RAST.CDS.51 and Lelliottia_amnigena_S47_bc47__testmultiplegenomes.RAST.CDS.4391 and Lelliottia_amnigena_S47_bc47__testmultiplegenomes.RAST.CDS.5058 and Lelliottia_amnigena_S47_bc47__testmultiplegenomes.RAST.CDS.4385 and Lelliottia_amnigena_S47_bc47__testmultiplegenomes.RAST.CDS.3020 and Lelliottia_amnigena_S47_bc47__testmultiplegenomes.RAST.CDS.1920 and Lelliottia_amnigena_S47_bc47__testmultiplegenomes.RAST.CDS.4399 and Lelliottia_amnigena_S47_bc47__testmultiplegenomes.RAST.CDS.4370 and Lelliottia_amnigena_S47_bc47__testmultiplegenomes.RAST.CDS.4883 and (Lelliottia_amnigena_S47_bc47__testmultiplegenomes.RAST.CDS.4498 or Lelliottia_amnigena_S47_bc47__testmultiplegenomes.RAST.CDS.4497) and Lelliottia_amnigena_S47_bc47__testmultiplegenomes.RAST.CDS.4404 and Lelliottia_amnigena_S47_bc47__testmultiplegenomes.RAST.CDS.4388 and Lelliottia_amnigena_S47_bc47__testmultiplegenomes.RAST.CDS.4403 and (Lelliottia_amnigena_S47_bc47__testmultiplegenomes.RAST.CDS.3679 or Lelliottia_amnigena_S47_bc47__testmultiplegenomes.RAST.CDS.3680) and Lelliottia_amnigena_S47_bc47__testmultiplegenomes.RAST.CDS.3681 and Lelliottia_amnigena_S47_bc47__testmultiplegenomes.RAST.CDS.4407 and Lelliottia_amnigena_S47_bc47__testmultiplegenomes.RAST.CDS.4476 and Lelliottia_amnigena_S47_bc47__testmultiplegenomes.RAST.CDS.3430 and Lelliottia_amnigena_S47_bc47__testmultiplegenomes.RAST.CDS.4386 and Lelliottia_amnigena_S47_bc47__testmultiplegenomes.RAST.CDS.4394 and Lelliottia_amnigena_S47_bc47__testmultiplegenomes.RAST.CDS.4548 and (Lelliottia_amnigena_S47_bc47__testmultiplegenomes.RAST.CDS.4392 or Lelliottia_amnigena_S47_bc47__testmultiplegenomes.RAST.CDS.4393) and Lelliottia_amnigena_S47_bc47__testmultiplegenomes.RAST.CDS.4384 and Lelliottia_amnigena_S47_bc47__testmultiplegenomes.RAST.CDS.4378 and Lelliottia_amnigena_S47_bc47__testmultiplegenomes.RAST.CDS.3174 and Lelliottia_amnigena_S47_bc47__testmultiplegenomes.RAST.CDS.4387 and Lelliottia_amnigena_S47_bc47__testmultiplegenomes.RAST.CDS.3889 and Lelliottia_amnigena_S47_bc47__testmultiplegenomes.RAST.CDS.1917 and Lelliottia_amnigena_S47_bc47__testmultiplegenomes.RAST.CDS.1918 and Lelliottia_amnigena_S47_bc47__testmultiplegenomes.RAST.CDS.1915 and Lelliottia_amnigena_S47_bc47__testmultiplegenomes.RAST.CDS.4379 and Lelliottia_amnigena_S47_bc47__testmultiplegenomes.RAST.CDS.3757 and Lelliottia_amnigena_S47_bc47__testmultiplegenomes.RAST.CDS.4413 and Lelliottia_amnigena_S47_bc47__testmultiplegenomes.RAST.CDS.3756 and Lelliottia_amnigena_S47_bc47__testmultiplegenomes.RAST.CDS.48 and (Lelliottia_amnigena_S47_bc47__testmultiplegenomes.RAST.CDS.4036 or Lelliottia_amnigena_S47_bc47__testmultiplegenomes.RAST.CDS.2795) and Lelliottia_amnigena_S47_bc47__testmultiplegenomes.RAST.CDS.4371 and (Lelliottia_amnigena_S47_bc47__testmultiplegenomes.RAST.CDS.831 or Lelliottia_amnigena_S47_bc47__testmultiplegenomes.RAST.CDS.830) and (Lelliottia_amnigena_S47_bc47__testmultiplegenomes.RAST.CDS.234 or Lelliottia_amnigena_S47_bc47__testmultiplegenomes.RAST.CDS.235) and (Lelliottia_amnigena_S47_bc47__testmultiplegenomes.RAST.CDS.4402 or Lelliottia_amnigena_S47_bc47__testmultiplegenomes.RAST.CDS.2794) and Lelliottia_amnigena_S47_bc47__testmultiplegenomes.RAST.CDS.2302 and Lelliottia_amnigena_S47_bc47__testmultiplegenomes.RAST.CDS.4396 and (Lelliottia_amnigena_S47_bc47__testmultiplegenomes.RAST.CDS.3171 or Lelliottia_amnigena_S47_bc47__testmultiplegenomes.RAST.CDS.3172) and Lelliottia_amnigena_S47_bc47__testmultiplegenomes.RAST.CDS.452 and Lelliottia_amnigena_S47_bc47__testmultiplegenomes.RAST.CDS.2078 and Lelliottia_amnigena_S47_bc47__testmultiplegenomes.RAST.CDS.3428 and Lelliottia_amnigena_S47_bc47__testmultiplegenomes.RAST.CDS.4390 and Lelliottia_amnigena_S47_bc47__testmultiplegenomes.RAST.CDS.4389 and Lelliottia_amnigena_S47_bc47__testmultiplegenomes.RAST.CDS.4405) or (Lelliottia_amnigena_S47_bc47__testmultiplegenomes.RAST.CDS.2998 or Lelliottia_amnigena_S47_bc47__testmultiplegenomes.RAST.CDS.2997) or Lelliottia_amnigena_S47_bc47__testmultiplegenomes.RAST.CDS.382 or Lelliottia_amnigena_S47_bc47__testmultiplegenomes.RAST.CDS.3639.
- => RNA transcription in the cytosol. RNA transcription, encoded by (Lelliottia_amnigena_S47_bc47__testmultiplegenomes.RAST.CDS.3633 or Lelliottia_amnigena_S47_bc47__testmultiplegenomes.RAST.CDS.3634) and Lelliottia_amnigena_S47_bc47__testmultiplegenomes.RAST.CDS.4544 and Lelliottia_amnigena_S47_bc47__testmultiplegenomes.RAST.CDS.3890 and Lelliottia_amnigena_S47_bc47__testmultiplegenomes.RAST.CDS.274 and Lelliottia_amnigena_S47_bc47__testmultiplegenomes.RAST.CDS.4660 and Lelliottia_amnigena_S47_bc47__testmultiplegenomes.RAST.CDS.91 and Lelliottia_amnigena_S47_bc47__testmultiplegenomes.RAST.CDS.4406 and (Lelliottia_amnigena_S47_bc47__testmultiplegenomes.RAST.CDS.3634 or Lelliottia_amnigena_S47_bc47__testmultiplegenomes.RAST.CDS.3633).
Boundary reactions, cytosol, leaves the system: 5-deoxyribose; 5-Methylthio-D-ribose; Hydroquinone; KDO(2)-lipid IV(A) with laurate.
Boundary reactions, cytosol, both ways: 4,5-dihydroxy-2,3-pentanedione; Produced biomass.
Boundary reactions, extracellular space, both ways: 2-Dehydro-3-deoxy-D-gluconate; Acetate; Acetaldehyde; N-acetyl-D-glucosamine; Adenine; Adenosine; Adenosylcobalamin; D-alanine; L-alanine; D-Alanyl-D-alanine; L-arabinose; Arbutin; L-arginine; L-asparagine; L-aspartate; Biotin; butanesulfonate; benzoate; Benzamide; calcium(2+); Cob(I)alamin; Cadmium; cellobiose; L-cysteinylglycine; Citrate; Chloride; Carbon dioxide; Co2+; Cu2+; Cytidine; 2-deoxyadenosine; Deoxycytidine; Deoxyguanosine; Deoxyinosine; Deoxyuridine; ethanesulfonate; Ethanol; Fe2+; Fe3+; Ferrichrome; Formate; D-Fructose; L-Fucose 1-phosphate; Fumarate; D-Glucose 6-phosphate; D-Galactose; D-Galactonate; galactitol; D-Galacturonate; D-Glucosamine; glycolaldehyde; D-glucose; D-gluconate; D-glucarate(2-); D-glucuronate; L-glutamine; L-glutamate; Glycine; glycine betaine; Glycerol; Glycerol 3-phosphate; Gly-Cys; Guanosine; Reduced glutathione; proton; Water; Hexadecanoate (n-C16:0); hexanesulfonate; Hg2+; L-histidine; Hypoxanthine; L-isoleucine; Inosine; Isethionic acid; potassium; D-lactate; L-lactate; Lactose; L-leucine; L-lysine; D-Malate; L-malate; Maltose; Maltohexaose; maltotriose; D-Mannose; D-Mannose 6-phosphate; mannotriose (beta-1,4); D-Methionine; L-methionine; L-methionine-R-sulfoxide; L-Methionine Sulfoxide; magnesium; Mn2+; D-Mannitol; methanesulfonate; Sodium; Ammonium; nickel; NMN; Nitrite; Nitrate; O2; octadecanoate (n-C18:0); Ornithine; Lead; L-phenylalanine; Protoheme; hydrogenphosphate; (R)-Pantothenate; Diphosphate; Phenylpropanoate; Phosphonate; L-proline; Putrescine; Pyruvate; D-ribose; L-Rhamnose; Salicin; D-glucitol; D-serine; L-serine; Siroheme; Shikimate; sulfate; Spermidine; Stachyose; Succinate; Sucrose; sulfoacetate; Thiamin; L-threonine; Thymine; Thymidine; Trehalose; L-tryptophan; thiosulfate(2-); tetradecanoate (n-C14:0); L-tyrosine; uracil; Uridine; L-valine; Xanthine; aldehydo-D-xylose; Zinc.

Subsystem: Exchange/demand reaction